A KEGG organism pathway
Organism: Thermoanaerobacter kivui (Prokaryotes > Bacteria > Clostridia > Thermoanaerobacter)
Genes are placed on KEGG's reference pathway by orthology. The organism may not use every step.

Reactions
  NADP+ => NADPH. Isocitrate + NADP+ <=> 2-Oxoglutarate + CO2 + NADPH + H+ (R00267, EC 1.1.1.42). Catalysed by isocitrate dehydrogenase: icd (TKV_c03450).
  NADP+ => NADPH. 6-Phospho-D-gluconate + NADP+ <=> D-Ribulose 5-phosphate + CO2 + NADPH + H+ (R01528, EC 1.1.1.44). Catalysed by 6-phosphogluconate dehydrogenase: TKV_c10780.
  NADP+ => NADPH. beta-D-Glucose 6-phosphate + NADP+ <=> D-Glucono-1,5-lactone 6-phosphate + NADPH + H+ (R02736, EC 1.1.1.363, 1.1.1.49). Catalysed by glucose-6-phosphate 1-dehydrogenase: zwf (TKV_c10790).
  Putrescine => Spermidine. S-Adenosylmethioninamine + Putrescine <=> 5'-Methylthioadenosine + Spermidine (R01920, EC 2.5.1.16). Catalysed by spermidine synthase: speE (TKV_c12560).
  Cadaverine => Aminopropylcadaverine. S-Adenosylmethioninamine + Cadaverine <=> 5'-Methylthioadenosine + Aminopropylcadaverine (R08359, EC 2.5.1.16). Catalysed by spermidine synthase: speE.

This pathway is Glutathione metabolism - Thermoanaerobacter kivui.
KEGG pathway tki00480
Class: Metabolism > Metabolism of other amino acids
